Phytohormone action > cytokinin > transport > cytokinin transporter (ABCG14)
Actinidia chinensis, MapMan bin assignment (PLAZA 5.0)

Identifier: 11.4.4.1
Parent bin: Phytohormone action > cytokinin > transport

Genes assigned to this bin (4):
- Actinidia01253
- Actinidia14733
- Actinidia16603
- Actinidia18168
